Hydrogen sulfide biosynthesis in Komagataeibacter rhaeticus

Class: Sulfur metabolism. Proteins placed by automatic annotation (unreviewed entries).

Sub-pathway: sulfite from sulfate
Step 1 of 3: sulfate adenylyltransferase (EC 2.7.7.4); adenylyl-sulfate kinase (EC 2.7.1.25). Genes: cysC (GWK63_08770, A0A858JJ30)
  sulfate + ATP + H(+) = adenosine 5'-phosphosulfate + diphosphate [RHEA:18133]
  adenosine 5'-phosphosulfate + ATP = 3'-phosphoadenylyl sulfate + ADP + H(+) [RHEA:24152]
